XMP biosynthesis via de novo pathway in Prauserella flavalba

Class: Purine metabolism. Proteins placed by automatic annotation (unreviewed entries).

Sub-pathway: XMP from IMP
Step 1 of 1: IMP dehydrogenase (EC 1.1.1.205). Genes: guaB (BA062_05335, A0A318LTS7)
  IMP + NAD(+) + H2O = XMP + NADH + H(+) [RHEA:11708]
